# Protein translocation > endoplasmic reticulum > GET post-translational insertion system > GET4-GET5 scaffold subcomplex > GET3-recruitment component GET4

Organism: Dioscorea dumetorum
Source: MapMan bin assignment (PLAZA 5.0)

Genes assigned to this bin (2):
- DDU059G0240
- DDU022G0027

Identifier: 23.3.2.3.1
Parent bin: Protein translocation > endoplasmic reticulum > GET post-translational insertion system > GET4-GET5 scaffold subcomplex
